Ribosome biogenesis in eukaryotes - Glutamicibacter halophytocola
KEGG pathway gar03008
Organism: Glutamicibacter halophytocola (Prokaryotes > Bacteria > Actinomycetota > Glutamicibacter)
The steps and any description are KEGG's general ones. This genome's genes are matched to them by orthology.
Class: Genetic Information Processing > Translation

Genes
* AOZ07_07580: ribonuclease III [K03685; EC 3.1.26.3]
* AOZ07_08145: oligoribonuclease [K13288; EC 3.1.-.-]
* AOZ07_12690: serine/threonine protein kinase [K07178; EC 2.7.11.1]
